A KEGG organism pathway
Organism: Herminiimonas arsenicoxydans (Prokaryotes > Bacteria > Betaproteobacteria > Herminiimonas)
Derived from the reference map by orthology, which does not show that the pathway is active here.

## Genes
  mutS (HEAR2167): DNA mismatch repair protein MutS [K03555]
  mutL (HEAR0406): DNA mismatch repair protein MutL [K03572]
  uvrD (HEAR0265): DNA helicase II [K03657; EC 5.6.2.4]
  HEAR2199: putative DNA helicase II [K03657; EC 5.6.2.4]
  HEAR1998: putative DNA helicase II [K03657; EC 5.6.2.4]
  sbcB (HEAR0585): Exodeoxyribonuclease I (Exonuclease I) (DNA deoxyribophosphodiesterase) (dRPase) [K01141; EC 3.1.11.1]
  xseA (HEAR2497): Exodeoxyribonuclease 7 large subunit (Exodeoxyribonuclease VII large subunit) (Exonuclease VII large subunit) [K03601; EC 3.1.11.6]
  xseB (HEAR0277): Exodeoxyribonuclease VII small subunit (Exonuclease VII small subunit) (XseB) [K03602; EC 3.1.11.6]
  recJ (HEAR2227): Single-stranded-DNA-specific exonuclease RecJ [K07462; EC 3.1.-.-]
  HEAR1977: Putative single-stranded DNA binding protein [K03111]
  ssb (HEAR3096): Single-stranded DNA-binding protein (SSB) (Helix-destabilizing protein) [K03111]
  dnaE (HEAR0456): DNA polymerase III, alpha subunit [K02337; EC 2.7.7.7]
  dnaN (HEAR0003): DNA polymerase III, beta subunit [K02338; EC 2.7.7.7]
  dnaX (HEAR1045): DNA polymerase III subunit tau [Contains: DNA polymerase III subunit gamma] [K02343; EC 2.7.7.7]
  holA (HEAR2663): DNA polymerase III, delta subunit [K02340; EC 2.7.7.7]
  holB (HEAR1397): DNA polymerase III, delta prime subunit [K02341; EC 2.7.7.7]
  HEAR0580: putative DNA-polymerase/ribonuclease/exonuclease [K02342; EC 2.7.7.7]
  dnaQ (HEAR2318): DNA polymerase III subunit epsilon [K02342; EC 2.7.7.7]
  HEAR0742: putative DNA polymerase III chi subunit, HolC [K02339; EC 2.7.7.7]
  ligA (HEAR1328): DNA ligase (Polydeoxyribonucleotide synthase [NAD+]) [K01972; EC 6.5.1.2]

This pathway is Mismatch repair - Herminiimonas arsenicoxydans.
KEGG pathway har03430
Class: Genetic Information Processing > Replication and repair
